Menaquinone biosynthesis in Ooceraea biroi

Class: Quinol/quinone metabolism. Proteins placed by automatic annotation (unreviewed entries).

Other members. Genes: X777_04477 (A0A026WGB8)
